Spermidine biosynthesis in Faecalibacterium prausnitzii L2-6

Class: Amine and polyamine biosynthesis. Proteins placed by automatic annotation (unreviewed entries).

Sub-pathway: spermidine from putrescine
Step 1 of 1: spermidine synthase (EC 2.5.1.16). Genes: speE (FP2_18100, D4JYY9)
  S-adenosyl 3-(methylsulfanyl)propylamine + putrescine = S-methyl-5'-thioadenosine + spermidine + H(+) [RHEA:12721]
